One subsystem of 2382163.3 (emmamglass/ProbioticsAndWomensHealth), a genome-scale metabolic model of Streptococcus koreensis: 71 reactions and 68 genes.
The model file names no subsystems; reactions are grouped by the subsystem or pathway that their identifiers have in BiGG, VMH, KEGG or MetaCyc, so a group may be only a fragment of its pathway.
Gene identifiers with a prefix, such as chih:GWR21_00355, appear to be sequence matches in KEGG and can belong to other species.

1. 3.6.4.9-RXN, EC 3.6.1.15, 3.6.1.3, 3.6.1.5
   ATP + H2O → ADP + Phosphate + H+  (cytosol)
   Genes: chih:GWR21_00355 or rhh:E0Z06_09025 or mmaa:FR932_17670 or dvl:Dvul_0060 or saf:SULAZ_1426 or ski:D7D50_07035

2. Deoxyguanosine:orthophosphate ribosyltransferase, EC 2.4.2.1, 2.4.2.4
   Guanine + deoxyribose-1-phosphate → Deoxyguanosine + Phosphate  (cytosol)
   Genes: sip:N597_03715 or ski:D7D50_08430

3. Deoxyinosine:orthophosphate ribosyltransferase, EC 2.4.2.1, 2.4.2.4
   HYXN + deoxyribose-1-phosphate → Deoxyinosine + Phosphate  (cytosol)
   Genes: sip:N597_03715 or ski:D7D50_08430

4. Deoxyadenosine Aminohydrolase, EC 3.5.4.4
   H2O + H+ + Deoxyadenosine ⇌ NH3 + Deoxyinosine  (cytosol)
   Genes: ski:D7D50_08730

5. 2'-Deoxyguanosine 5'-diphosphate:oxidized-thioredoxin, EC 1.17.4.1
   GDP + trdrd ⇌ H2O + dGDP + trdox  (cytosol)
   Genes: abi:Aboo_1160 or jpo:G7058_09485 or beba:BWI17_10980 or ski:D7D50_09460 or sig:N596_01025

6. Dgmp Phosphotransferase, EC 2.7.4.12, 2.7.4.8
   ATP + H+ + dGMP ⇌ ADP + dGDP  (cytosol)
   Genes: sig:N596_09640

7. dATP:pyruvate O2-phosphotransferase, EC 2.7.1.40
   Phosphoenolpyruvate + H+ + dGDP ⇌ Pyruvate + dGTP  (cytosol)
   Genes: sig:N596_01315

8. GTP:pyruvate 2-O-phosphotransferase, EC 2.7.1.40
   GDP + Phosphoenolpyruvate + H+ ⇌ Pyruvate + GTP  (cytosol)
   Genes: sig:N596_01315

9. dATP:pyruvate 2-O-phosphotransferase, EC 2.7.1.40
   Phosphoenolpyruvate + H+ + dADP ⇌ Pyruvate + dATP  (cytosol)
   Genes: sig:N596_01315

10. 2'-Deoxyguanosine 5'-triphosphate diphosphohydrolase, EC 3.6.1.-, 3.6.1.19
   H2O + dGTP → dGMP + PPi + 2 H+  (cytosol)
   Genes: ski:D7D50_05645 or ntr:B0W44_04475

11. 2'-Deoxyguanosine 5'-monophosphate phosphohydrolase, EC 3.1.3.5
   H2O + dGMP → Phosphate + Deoxyguanosine  (cytosol)
   Genes: hip:CGSHiEE_04680 or scf:Spaf_1712 or ski:D7D50_06130 or bana:BARAN1_0251

12. 2'-Deoxyadenosine 5'-diphosphate:oxidized-thioredoxin, EC 1.17.4.1
   ADP + trdrd ⇌ H2O + dADP + trdox  (cytosol)
   Genes: abi:Aboo_1160 or jpo:G7058_09485 or beba:BWI17_10980 or ski:D7D50_09460 or sig:N596_01025

13. Atp:Damp Phosphotransferase, EC 2.7.4.11, 2.7.4.3
   ATP + H+ + dAMP ⇌ ADP + dADP  (cytosol)
   Genes: stra:ATM98_07670

14. Adenylate Cyclase, Nucleus, EC 4.6.1.1
   ATP → cAMP + PPi + H+  (cytosol)
   Genes: ter:Tery_3412 or bof:FQV39_14950 or len:LEP3755_10520 or aba:Acid345_2395 or ccx:COCOR_04748 or arp:NIES39_A07050 or dfl:DFE_0830 or lbo:LBWT_16550 or arp:NIES39_E02730

15. Guanylate Cyclase, Nucleus, EC 4.6.1.1, 4.6.1.2
   GTP → cGMP + PPi + H+  (cytosol)
   Genes: ter:Tery_3412 or bof:FQV39_14950 or len:LEP3755_10520 or aba:Acid345_2395 or ccx:COCOR_04748 or arp:NIES39_A07050 or dfl:DFE_0830 or lbo:LBWT_16550 or arp:NIES39_E02730

16. 2'-Deoxyinosine-5'-triphosphate pyrophosphohydrolase, EC 3.6.1.-, 3.6.1.19
   dITP + H2O → dIMP + PPi + 2 H+  (cytosol)
   Genes: ski:D7D50_05645 or ntr:B0W44_04475

17. GTP diphosphohydrolase (diphosphate-forming), EC 3.6.1.19, 3.6.1.8
   H2O + GTP → GMP + PPi + 2 H+  (cytosol)
   Genes: ski:D7D50_05645 or ntr:B0W44_04475

18. 5'-AMP nucleotidase, EC 3.1.3.5
   H2O + GMP ⇌ Phosphate + Guanosine  (cytosol)
   Genes: hip:CGSHiEE_04680 or scf:Spaf_1712 or ski:D7D50_06130 or bana:BARAN1_0251

19. Guanylate Kinase, EC 2.7.4.8
   ATP + H+ + GMP ⇌ ADP + GDP  (cytosol)
   Genes: sig:N596_09640

20. Inosine-5'-Phosphate:Nadp+ Oxidoreductase (Aminating), EC 1.6.6.8, 1.7.1.7
   NADPH + 2 H+ + GMP → NADP + NH3 + IMP  (cytosol)
   Genes: stra:ATM98_02580

21. ADENYLOSUCCINATE-SYNTHASE-RXN, EC 6.3.4.4
   L-Aspartate + IMP + GTP → Adenylosuccinate + Phosphate + GDP + 2 H+  (cytosol)
   Genes: ski:D7D50_03760

22. 6-N-(1,2-dicarboxyethyl)AMP AMP-lyase, EC 4.3.2.2
   Adenylosuccinate ⇌ AMP + Fumarate  (cytosol)
   Genes: ski:D7D50_02830

23. 6-N-(1,2-Dicarboxyethyl)Amp Amp-Lyase, EC 4.3.2.2
   SAICAR ⇌ Fumarate + AICAR  (cytosol)
   Genes: ski:D7D50_02830

24. 10-Formyltetrahydrofolate:5'-phosphoribosyl-5-amino-4-, EC 2.1.2.3
   10-Formyltetrahydrofolate + AICAR ⇌ FAICAR + Tetrahydrofolate  (cytosol)
   Genes: ski:D7D50_02860

25. Phosphoribosylglycinamide Formyltransferase, EC 2.1.2.2
   10-Formyltetrahydrofolate + GAR ⇌ H+ + Tetrahydrofolate + N-Formyl-GAR  (cytosol)
   Genes: ski:D7D50_02865

26. Phosphoribosylformylglycinamidine Synthase, EC 6.3.5.3
   N-Formyl-GAR + H2O + ATP + L-Glutamine → 5'-Phosphoribosylformylglycinamidine + ADP + Phosphate + L-Glutamate + H+  (cytosol)
   Genes: ski:D7D50_02880

27. Phosphoribosylformylglycinamidine Cyclo-Ligase, EC 6.3.3.1
   ATP + 5'-Phosphoribosylformylglycinamidine ⇌ ADP + Phosphate + H+ + AIR  (cytosol)
   Genes: bpro:PMF13cell1_05378 or ski:D7D50_02870 or clt:CM240_2724

28. 5-Amino-1-(5-Phospho-D-Ribosyl)Imidazole:Carbon-Dioxide Ligase (Adp-Forming), EC 6.3.4.18
   H2CO3 + AIR + ATP → 5-phosphoribosyl-5-carboxyaminoimidazole + ADP + Phosphate + 2 H+  (cytosol)
   Genes: ski:D7D50_02840

29. IMP 1,2-hydrolase (decyclizing), EC 2.1.2.3, 3.5.4.10
   FAICAR → H2O + IMP  (cytosol)
   Genes: ski:D7D50_02860

30. 5'-AMP nucleotidase, EC 3.1.3.5, 3.1.3.99
   H2O + IMP ⇌ Phosphate + Inosine  (cytosol)
   Genes: hip:CGSHiEE_04680 or scf:Spaf_1712 or ski:D7D50_06130 or bana:BARAN1_0251

31. Adenosine Deaminase, EC 3.5.4.4
   H2O + H+ + Adenosine ⇌ NH3 + Inosine  (cytosol)
   Genes: ski:D7D50_08730

32. IMP dehydrogenase, EC 1.1.1.205
   H2O + NAD + IMP ⇌ NADH + H+ + XMP  (cytosol)
   Genes: stra:ATM98_06870

33. Xanthosine 5'-Phosphate Phosphohydrolase, EC 3.1.3.5
   H2O + XMP → Phosphate + Xanthosine  (cytosol)
   Genes: hip:CGSHiEE_04680 or scf:Spaf_1712 or ski:D7D50_06130 or bana:BARAN1_0251

34. Gmp Synthetase, EC 6.3.4.1, 6.3.5.2
   ATP + NH3 + XMP → PPi + AMP + 3 H+ + GMP  (cytosol)
   Genes: ski:D7D50_07920

35. GMP synthase, EC 6.3.5.2
   H2O + ATP + L-Glutamine + XMP → PPi + AMP + L-Glutamate + 3 H+ + GMP  (cytosol)
   Genes: ski:D7D50_07920

36. Inosine 5'-triphosphate pyrophosphohydrolase, EC 3.6.1.-, 3.6.1.19, 3.6.1.8
   H2O + ITP → PPi + 2 H+ + IMP  (cytosol)
   Genes: ski:D7D50_05645 or ntr:B0W44_04475

37. 5'-Nucleotidase, EC 3.1.3.5
   H2O + AMP → Phosphate + Adenosine  (cytosol)
   Genes: hip:CGSHiEE_04680 or scf:Spaf_1712 or ski:D7D50_06130 or bana:BARAN1_0251

38. Purine Nucleoside Phosphorylase, EC 2.4.2.1
   Adenosine + Phosphate ⇌ Adenine + Ribose 1-phosphate  (cytosol)
   Genes: sip:N597_03715 or ski:D7D50_08430

39. Deoxyadenosine:orthophosphate ribosyltransferase, EC 2.4.2.1
   Adenine + deoxyribose-1-phosphate → Deoxyadenosine + Phosphate  (cytosol)
   Genes: sip:N597_03715 or ski:D7D50_08430

40. ADENPRIBOSYLTRAN-RXN, EC 2.4.2.7, 2.4.2.8
   PRPP + Adenine → PPi + AMP + H+  (cytosol)
   Genes: syf:Synpcc7942_2454 or sig:N596_01700 or sip:N597_09200

41. Inosine:Phosphate Alpha-D-Ribosyltransferase, EC 2.4.2.1, 2.4.2.15
   HYXN + Ribose 1-phosphate → Inosine + Phosphate  (cytosol)
   Genes: sip:N597_03715 or ski:D7D50_08430

42. Xanthosine:Orthophosphate Ribosyltransferase, EC 2.4.2.-, 2.4.2.1
   XAN + Ribose 1-phosphate → Xanthosine + Phosphate  (cytosol)
   Genes: sip:N597_03715 or ski:D7D50_08430

43. Purine Nucleoside Phosphorylase, EC 2.4.2.1, 2.4.2.15
   Guanine + Ribose 1-phosphate → Guanosine + Phosphate  (cytosol)
   Genes: sip:N597_03715 or ski:D7D50_08430

44. 2'-Deoxyadenosine 5'-monophosphate phosphohydrolase, EC 3.1.3.5
   dAMP + H2O → Phosphate + Deoxyadenosine  (cytosol)
   Genes: hip:CGSHiEE_04680 or scf:Spaf_1712 or ski:D7D50_06130 or bana:BARAN1_0251

45. Diphosphate 5-Phospho-Alpha-D-Ribosyltransferase, EC 2.4.2.22, 2.4.2.7, 2.4.2.8
   PRPP + Guanine → PPi + H+ + GMP  (cytosol)
   Genes: syf:Synpcc7942_2454 or lgs:LEGAS_1902 or ski:D7D50_07845 or sig:N596_01700 or sip:N597_09200

46. 1-(5'-Phosphoribosyl)-5-Amino-4-Imidazolecarboxamide:Pyrophosphate Phosphoribosyltransferase, EC 2.4.2.7
   5-Amino-4-imidazolecarboxyamide + PRPP → AICAR + PPi + H+  (cytosol)
   Genes: syf:Synpcc7942_2454 or sig:N596_01700

47. Adp-Ribose Pyrophosphatase, EC 3.6.1.-, 3.6.1.13, 3.6.1.21
   ADPribose + H2O → AMP + 2 H+ + ribose-5-phosphate  (cytosol)
   Genes: sip:N597_02380 or sula:BFU36_10370

48. Phosphoribosylaminoimidazole-Succinocarboxamide Synthetase, EC 6.3.2.6
   5'-Phosphoribosyl-4-carboxy-5-aminoimidazole + ATP + L-Aspartate → ADP + Phosphate + 2 H+ + SAICAR  (cytosol)
   Genes: ski:D7D50_02885

49. Sulfate Adenylyltransferase, EC 2.7.7.4
   APS + PPi → Sulfate + ATP  (cytosol)
   Genes: gur:Gura_3828 or fer:FNB15_04195 or cfm:BJL90_12025 or bvl:BF3285c1_0489 or bob:GN304_01215 or rpe:RPE_1761

50. Adenylylsulfate Kinase, EC 2.7.1.25
   ATP + APS ⇌ 3-phosphoadenylylsulfate + ADP + H+  (cytosol)
   Genes: gur:Gura_3828 or fer:FNB15_04195 or cfm:BJL90_12025 or bvl:BF3285c1_0489 or bob:GN304_01215 or rpe:RPE_1761

51. Gtp Diphosphokinase, EC 2.7.6.5
   ATP + GTP ⇌ Guanosine 5'-triphosphate,3'-diphosphate + AMP + 2 H+  (cytosol)
   Genes: sig:N596_08640 or ski:D7D50_08165

52. Guanosine-5'-Triphosphate,3'-Diphosphate Pyrophosphatase, EC 3.6.1.11, 3.6.1.40
   H2O + Guanosine 5'-triphosphate,3'-diphosphate → Phosphate + H+ + Guanosine 3',5'-bis(diphosphate)  (cytosol)
   Genes: tav:G4V39_10830

53. Guanosine-3',5'-bis(diphosphate) 3'-pyrophosphohydrolase, EC 3.1.7.2
   Guanosine 3',5'-bis(diphosphate) + H2O → PPi + GDP  (cytosol)
   Genes: sig:N596_08640

54. P1,P4-Bis(5'-nucleosyl)-tetraphosphate nucleotidohydrolase, EC 3.6.1.17
   XppppX + H2O → H+ + XMP + XTP  (cytosol)
   Genes: pog:Pogu_2686

55. XTP pyrophosphohydrolase, EC 3.6.1.-, 3.6.1.19, 3.6.1.66
   XTP + H2O → XMP + PPi + 2 H+  (cytosol)
   Genes: ski:D7D50_05645 or ntr:B0W44_04475

56. Bis(5'-Nucleosyl)-Tetraphosphatase (Asymmetrical), EC 3.6.1.17
   GppppG + H2O → GTP + H+ + GMP  (cytosol)
   Genes: pog:Pogu_2686

57. APS:ATP adenylyltransferase, EC 2.7.7.53
   ATP + APS → Sulfate + H+ + AppppA  (cytosol)
   Genes: cef:CE0265

58. Bis(5'-Nucleosyl)-Tetraphosphatase (Symmetrical), EC 3.6.1.41
   AppppA + H2O ⇌ 2 ADP  (cytosol)
   Genes: bbag:E1O_21970

59. P1,P4-Bis(5'-Adenosyl)-Tetraphosphate Adenylohydrolase, EC 3.6.1.17, 3.6.1.61
   H2O + AppppA ⇌ ATP + AMP + H+  (cytosol)
   Genes: pog:Pogu_2686

60. ADP:ATP adenylyltransferase, EC 2.7.7.53
   ATP + ADP → Phosphate + H+ + AppppA  (cytosol)
   Genes: cef:CE0265

61. Adenylokinase, EC 2.7.4.3
   ATP + AMP + H+ ⇌ 2 ADP  (cytosol)
   Genes: stra:ATM98_07670

62. 2',3'-Cyclic GMP 3'-nucleotidohydrolase, EC 3.1.4.16
   2',3'-Cyclic GMP + H2O ⇌ Gp + H+  (cytosol)
   Genes: ski:D7D50_06130

63. 3'-nucleotidase (GMP), EC 3.1.3.6
   H2O + Gp → Phosphate + Guanosine  (cytosol)
   Genes: ski:D7D50_06130

64. 2',3'-Cyclic AMP 3'-nucleotidohydrolase, EC 3.1.4.16
   2',3'-Cyclic AMP + H2O ⇌ 3'-AMP + H+  (cytosol)
   Genes: ski:D7D50_06130

65. 3'-Adenosine monophosphate phosphohydrolase, EC 3.1.3.6
   H2O + 3'-AMP → Phosphate + Adenosine  (cytosol)
   Genes: ski:D7D50_06130

66. Glutamine Ribosylpyrophosphate 5-Phosphate Amidotransferase, EC 2.4.2.14
   H2O + L-Glutamine + PRPP → 5-Phosphoribosylamine + PPi + L-Glutamate + H+  (cytosol)
   Genes: ski:D7D50_02875

67. Phosphoribosylglycinamide Synthetase, EC 6.3.4.13
   ATP + Glycine + 5-Phosphoribosylamine → GAR + ADP + Phosphate + H+  (cytosol)
   Genes: ski:D7D50_02850

68. 5-carboxyamino-1-(5-phospho-D-ribosyl)imidazole carboxymutase, EC 5.4.99.18
   5'-Phosphoribosyl-4-carboxy-5-aminoimidazole → H+ + 5-phosphoribosyl-5-carboxyaminoimidazole  (cytosol)
   Genes: ski:D7D50_02845

69. Xmp:Pyrophosphate Phosphoribosyltransferase, EC 2.4.2.22, 2.4.2.8
   PRPP + XAN → PPi + H+ + XMP  (cytosol)
   Genes: lgs:LEGAS_1902 or ski:D7D50_07845 or sip:N597_09200

70. ATP:carbamate phosphotransferase, EC 2.7.2.2
   ADP + 2 H+ + Carbamoylphosphate → ATP + CO2 + NH3  (cytosol)
   Genes: ski:D7D50_09585

71. Hypoxanthine Phosphoribosyltransferase, EC 2.4.2.8
   PRPP + HYXN → PPi + H+ + IMP  (cytosol)
   Genes: sip:N597_09200

Genes: chih:GWR21_00355, rhh:E0Z06_09025, mmaa:FR932_17670, dvl:Dvul_0060, saf:SULAZ_1426, ski:D7D50_07035, sip:N597_03715, ski:D7D50_08430, abi:Aboo_1160, jpo:G7058_09485, beba:BWI17_10980, ski:D7D50_09460, sig:N596_01025, ski:D7D50_03760, ski:D7D50_02840, ter:Tery_3412, bof:FQV39_14950, len:LEP3755_10520, aba:Acid345_2395, ccx:COCOR_04748, arp:NIES39_A07050, dfl:DFE_0830, lbo:LBWT_16550, arp:NIES39_E02730, ski:D7D50_02830, ski:D7D50_02880, ski:D7D50_05645, ntr:B0W44_04475, hip:CGSHiEE_04680, scf:Spaf_1712, ski:D7D50_06130, bana:BARAN1_0251, syf:Synpcc7942_2454, sig:N596_01700, sip:N597_09200, lgs:LEGAS_1902, ski:D7D50_07845, sip:N597_02380, sula:BFU36_10370, ski:D7D50_08730, ski:D7D50_02885, bpro:PMF13cell1_05378, ski:D7D50_02870, clt:CM240_2724, gur:Gura_3828, fer:FNB15_04195, cfm:BJL90_12025, bvl:BF3285c1_0489, bob:GN304_01215, rpe:RPE_1761, sig:N596_08640, ski:D7D50_08165, bbag:E1O_21970, sig:N596_09640, pog:Pogu_2686, cef:CE0265, sig:N596_01315, stra:ATM98_07670, ski:D7D50_02875, ski:D7D50_02845, ski:D7D50_02860, stra:ATM98_06870, ski:D7D50_09585, ski:D7D50_02850, ski:D7D50_02865, tav:G4V39_10830, ski:D7D50_07920, stra:ATM98_02580

Subsystem: Purine metabolism